IMP biosynthesis via de novo pathway in Theobroma cacao

Class: Purine metabolism. Proteins placed by automatic annotation (unreviewed entries).

Sub-pathway: IMP from 5-formamido-1-(5-phospho-D-ribosyl)imidazole-4-carboxamide
Step 1 of 1: IMP cyclohydrolase (EC 3.5.4.10); phosphoribosylaminoimidazolecarboxamide formyltransferase (EC 2.1.2.3). Genes: TCM_006021 (A0A061E3M3)
  IMP + H2O = 5-formamido-1-(5-phospho-D-ribosyl)imidazole-4-carboxamide [RHEA:18445]
  (6R)-10-formyltetrahydrofolate + 5-amino-1-(5-phospho-beta-D-ribosyl)imidazole-4-carboxamide = 5-formamido-1-(5-phospho-D-ribosyl)imidazole-4-carboxamide + (6S)-5,6,7,8-tetrahydrofolate [RHEA:22192]

Sub-pathway: N(1)-(5-phospho-D-ribosyl)glycinamide from 5-phospho-alpha-D-ribose 1-diphosphate
Step 1 of 2: amidophosphoribosyltransferase (EC 2.4.2.14). Genes: TCM_006764 (A0A061DZL3)
  5-phospho-beta-D-ribosylamine + L-glutamate + diphosphate = 5-phospho-alpha-D-ribose 1-diphosphate + L-glutamine + H2O [RHEA:14905]
Step 2 of 2: phosphoribosylamine--glycine ligase (EC 6.3.4.13). Genes: TCM_006154 (A0A061DW46)
  5-phospho-beta-D-ribosylamine + glycine + ATP = N(1)-(5-phospho-beta-D-ribosyl)glycinamide + ADP + phosphate + H(+) [RHEA:17453]

Sub-pathway: N(2)-formyl-N(1)-(5-phospho-D-ribosyl)glycinamide from N(1)-(5-phospho-D-ribosyl)glycinamide (10-formyl THF route)
Step 1 of 1: phosphoribosylglycinamide formyltransferase 1 (EC 2.1.2.2). Genes: TCM_030344 (A0A061GP16)
  N(1)-(5-phospho-beta-D-ribosyl)glycinamide + (6R)-10-formyltetrahydrofolate = N(2)-formyl-N(1)-(5-phospho-beta-D-ribosyl)glycinamide + (6S)-5,6,7,8-tetrahydrofolate + H(+) [RHEA:15053]

Sub-pathway: 5-amino-1-(5-phospho-D-ribosyl)imidazole from N(2)-formyl-N(1)-(5-phospho-D-ribosyl)glycinamide
Step 1 of 2: phosphoribosylformylglycinamidine synthase (EC 6.3.5.3). Genes: TCM_022107 (A0A061EZV3)
  N(2)-formyl-N(1)-(5-phospho-beta-D-ribosyl)glycinamide + L-glutamine + ATP + H2O = 2-formamido-N(1)-(5-O-phospho-beta-D-ribosyl)acetamidine + L-glutamate + ADP + phosphate + H(+) [RHEA:17129]
Step 2 of 2: phosphoribosylformylglycinamidine cyclo-ligase (EC 6.3.3.1). Genes: TCM_004771 (A0A061DT32)
  2-formamido-N(1)-(5-O-phospho-beta-D-ribosyl)acetamidine + ATP = 5-amino-1-(5-phospho-beta-D-ribosyl)imidazole + ADP + phosphate + H(+) [RHEA:23032]

Sub-pathway: 5-amino-1-(5-phospho-D-ribosyl)imidazole-4-carboxylate from 5-amino-1-(5-phospho-D-ribosyl)imidazole (carboxylase route)
Step 1 of 1: phosphoribosylaminoimidazole carboxylase (EC 4.1.1.21). Genes: TCM_026264 (A0A061F0X3)
  5-amino-1-(5-phospho-D-ribosyl)imidazole-4-carboxylate + H(+) = 5-amino-1-(5-phospho-beta-D-ribosyl)imidazole + CO2 [RHEA:10792]

Sub-pathway: 5-amino-1-(5-phospho-D-ribosyl)imidazole-4-carboxamide from 5-amino-1-(5-phospho-D-ribosyl)imidazole-4-carboxylate
Step 1 of 2: phosphoribosylaminoimidazolesuccinocarboxamide synthase (EC 6.3.2.6). Genes: TCM_034455 (A0A061FE76)
  5-amino-1-(5-phospho-D-ribosyl)imidazole-4-carboxylate + L-aspartate + ATP = (2S)-2-[5-amino-1-(5-phospho-beta-D-ribosyl)imidazole-4-carboxamido]succinate + ADP + phosphate + 2 H(+) [RHEA:22628]
Step 2 of 2: adenylosuccinate lyase (EC 4.3.2.2). Genes: TCM_042608 (A0A061FMJ1)
  N(6)-(1,2-dicarboxyethyl)-AMP = fumarate + AMP [RHEA:16853]
  (2S)-2-[5-amino-1-(5-phospho-beta-D-ribosyl)imidazole-4-carboxamido]succinate = 5-amino-1-(5-phospho-beta-D-ribosyl)imidazole-4-carboxamide + fumarate [RHEA:23920]

Not placed at a step:
Other members. Genes: TCM_006021 (A0A061DVY6), TCM_034455 (A0A061FDG5)
